KBase model GCF_000017225.1: Fatty Acid Degradation
Organism: Methanococcus maripaludis C7
3 reactions.
The model file names no subsystems; reactions are grouped by the subsystem or pathway that their identifiers have in BiGG, VMH, KEGG or MetaCyc, so a group may be only a fragment of its pathway.

1. Acetyl-CoA:acetyl-CoA C-acetyltransferase, EC 2.3.1.9
   2 Acetyl-CoA -> CoA + Acetoacetyl-CoA  (cytosol)
   KEGG R00238

2. Fatty acid oxidation (double bond on odd num. carbon), peroxisomal
   6 NADH + 7 Acetyl-CoA + 5 H2O2 + 7 H+ -> 6 H2O + 6 NAD + 5 O2 + 6 CoA + Tetradecenoyl-CoA  (cytosol)

3. Fatty acid oxidation (double bond on odd num. carbon), peroxisomal
   8 NADH + 9 Acetyl-CoA + 7 H2O2 + 9 H+ -> 8 H2O + 8 NAD + 7 O2 + 8 CoA + Octadecenoyl-CoA  (cytosol)